UDP-alpha-D-glucuronate biosynthesis in Phaeobacter porticola

Class: Nucleotide-sugar biosynthesis. Proteins placed by automatic annotation (unreviewed entries).

Sub-pathway: UDP-alpha-D-glucuronate from UDP-alpha-D-glucose
Step 1 of 1: UDP-glucose 6-dehydrogenase (EC 1.1.1.22). Genes: ugd (PhaeoP97_03991, A0A1L3IB93)
  UDP-alpha-D-glucose + 2 NAD(+) + H2O = UDP-alpha-D-glucuronate + 2 NADH + 3 H(+) [RHEA:23596]
